L-isoleucine biosynthesis in Magnetococcus marinus MC-1

Class: Amino-acid biosynthesis. Proteins placed by automatic annotation (unreviewed entries).

Sub-pathway: 2-oxobutanoate from L-threonine
Step 1 of 1: threonine ammonia-lyase (EC 4.3.1.19). Genes: ilvA (Mmc1_3647, A0LDT9)
  L-threonine = 2-oxobutanoate + NH4(+) [RHEA:22108]

Sub-pathway: L-isoleucine from 2-oxobutanoate
Step 1 of 4: acetolactate synthase (EC 2.2.1.6). Genes: Mmc1_0898 (A0L624), Mmc1_0899 (A0L625)
  2 pyruvate + H(+) = (2S)-2-acetolactate + CO2 [RHEA:25249]
Step 4 of 4: branched-chain-amino-acid transaminase (EC 2.6.1.42). Genes: ilvE (Mmc1_1863, A0L8S8)
  L-valine + 2-oxoglutarate = 3-methyl-2-oxobutanoate + L-glutamate [RHEA:24813]
  L-leucine + 2-oxoglutarate = 4-methyl-2-oxopentanoate + L-glutamate [RHEA:18321]
  L-isoleucine + 2-oxoglutarate = (S)-3-methyl-2-oxopentanoate + L-glutamate [RHEA:24801]
